Streptomycin biosynthesis in Pseudomonas chlororaphis
Subsystem of Pseudomonas_chlororaphis_subsp__chlororaphis_GP72_SEED_model (auz107/DS_Lab), a genome-scale metabolic model of Pseudomonas chlororaphis. It holds 7 reactions and 11 genes.
The model file names no subsystems; reactions are grouped by the subsystem or pathway that their identifiers have in BiGG, VMH, KEGG or MetaCyc, so a group may be only a fragment of its pathway.

1. dTTP:alpha-D-glucose-1-phosphate thymidylyltransferase, EC 2.7.7.33
   TTP + Glucose-1-phosphate <=> dTDPglucose + PPi  (cytosol_0)
   Genes: kb|g.24349.CDS.1651

2. dTDPglucose 4,6-hydro-lyase, EC 4.2.1.46
   dTDPglucose => dTDP-4-oxo-6-deoxy-D-glucose + H2O  (cytosol_0)
   Genes: kb|g.24349.CDS.1308

3. dTDP-4-dehydro-6-deoxy-D-glucose 3,5-epimerase, EC 5.1.3.13
   dTDP-4-oxo-6-deoxy-D-glucose <=> dTDP-4-oxo-L-rhamnose  (cytosol_0)
   Genes: kb|g.24349.CDS.1720 or kb|g.24349.CDS.1535

4. dTDP-6-deoxy-L-mannose:NADP+ 4-oxidoreductase, EC 1.1.1.133
   NADP + dTDP-rhamnose <=> dTDP-4-oxo-L-rhamnose + H+ + NADPH  (cytosol_0)
   Genes: kb|g.24349.CDS.1009 or kb|g.24349.CDS.1759

5. 1D-myo-Inositol 3-phosphate phosphahydrolase, EC 3.1.3.25
   Inositol 3-phosphate + H2O => L-Inositol + H+ + Phosphate  (cytosol_0)
   Genes: kb|g.24349.CDS.2426

6. myo-Inositol:NAD+ 2-oxidoreductase, EC 1.1.1.18
   L-Inositol + NAD <=> H+ + 2-Inosose + NADH  (cytosol_0)
   Genes: kb|g.24349.CDS.274 or kb|g.24349.CDS.812 or kb|g.24349.CDS.980

7. ATP:D-glucose 6-phosphotransferase, EC 2.7.1.1
   D-Glucose + ATP <=> D-glucose-6-phosphate + ADP  (cytosol_0)
   Genes: kb|g.24349.CDS.2441

Genes: kb|g.24349.CDS.1651, kb|g.24349.CDS.2426, kb|g.24349.CDS.274, kb|g.24349.CDS.812, kb|g.24349.CDS.980, kb|g.24349.CDS.1308, kb|g.24349.CDS.2441, kb|g.24349.CDS.1720, kb|g.24349.CDS.1535, kb|g.24349.CDS.1009, kb|g.24349.CDS.1759